NAD Metabolism in Sphaerochaeta pleomorpha str Grapes
Subsystem of EMBL GEMs Sphaerochaeta pleomorpha str Grapes, a genome-scale metabolic model of Sphaerochaeta pleomorpha str Grapes. It holds 5 reactions and 5 genes.
The model file names no subsystems; reactions are grouped by the subsystem or pathway that their identifiers have in BiGG, VMH, KEGG or MetaCyc, so a group may be only a fragment of its pathway.

- ATP + Deamino-NAD+ + L-Glutamine + H2O → AMP + L-Glutamate + H+ + NAD+ + Diphosphate in the cytosol. Nicotinate-mononucleotide adenylyltransferase (EC 6.3.5.1), encoded by WP_014269864.1.
- H2O + NMN → Phosphate + N Ribosylnicotinamide C11H15N2O5 in the cytosol. Nicotinamide ribonucleotide phosphohydrolase (EC 3.1.3.5), encoded by WP_014270810.1 or WP_014271617.1.
- Phosphate + N Ribosylnicotinamide C11H15N2O5 ⇌ H+ + Nicotinamide + Alpha-D-Ribose 1-phosphate in the cytosol. Purine nucleoside phosphorylase (EC 2.4.2.1), encoded by WP_014269299.1 or WP_014270620.1.
- ATP + Nicotinate D-ribonucleoside → ADP + H+ + Nicotinate D-ribonucleotide in the cytosol. Nicotinate D-ribonucleotide synthase (ATP) (EC 2.7.1.173), no gene assigned.
- H2O + Nicotinate D-ribonucleotide → Phosphate + Nicotinate D-ribonucleoside in the cytosol. 5'-nucleotidase (EC 3.1.3.5), encoded by WP_014270810.1 or WP_014271617.1.

Genes: WP_014269864.1, WP_014270810.1, WP_014271617.1, WP_014269299.1, WP_014270620.1